Glycine and Serine Metabolism in Saccharomonospora glauca K62
Subsystem of EMBL GEMs Saccharomonospora glauca K62, a genome-scale metabolic model of Saccharomonospora glauca K62. It holds 9 reactions and 13 genes.
The model file names no subsystems; reactions are grouped by the subsystem or pathway that their identifiers have in BiGG, VMH, KEGG or MetaCyc, so a group may be only a fragment of its pathway.

1. D-serine dehydrogenase
   NADP+ + D-Serine ⇌ 2-Aminomalonate semialdehyde + H+ + NADPH  (cytosol)
   Genes: WP_005461134.1

2. L-serine dehydrogenase, EC 1.1.1.276
   NADP+ + L-Serine ⇌ 2-Aminomalonate semialdehyde + H+ + NADPH  (cytosol)
   Genes: WP_005461134.1

3. Glycerate kinase, EC 2.7.1.31
   ATP + (R)-Glycerate → D-Glycerate 2-phosphate + ADP + H+  (cytosol)
   Genes: WP_005462978.1

4. Phosphoglycerate dehydrogenase, EC 1.1.1.95
   3-Phospho-D-glycerate + NAD+ → 3-Phosphohydroxypyruvate + H+ + NADH  (cytosol)
   Genes: WP_005462190.1 or WP_005463564.1 or WP_005466212.1

5. Phosphoserine transaminase, EC 2.6.1.52
   3-Phosphohydroxypyruvate + L-Glutamate → 2-Oxoglutarate + O-Phospho-L-serine  (cytosol)
   Genes: WP_005466395.1

6. Phosphoserine phosphatase (L-serine), EC 3.1.3.3
   H2O + O-Phospho-L-serine → Phosphate + L-Serine  (cytosol)
   Genes: WP_005461167.1 or WP_005465910.1 or WP_005466200.1

7. Glycine hydroxymethyltransferase, reversible, EC 2.1.2.1
   L-Serine + 5,6,7,8-Tetrahydrofolate ⇌ Glycine + H2O + 5,10-Methylenetetrahydrofolate  (cytosol)
   Genes: WP_005463030.1

8. L-serine deaminase, EC 4.3.1.19
   L-Serine → Ammonium + Pyruvate  (cytosol)
   Genes: WP_005466182.1 or WP_040918633.1

9. L-threonine dehydrogenase, EC 1.1.1.103
   NAD+ + L-Threonine → L-2-Amino-3-oxobutanoate + H+ + NADH  (cytosol)
   Genes: WP_005462037.1

Genes: WP_005461134.1, WP_005463030.1, WP_005462978.1, WP_005462190.1, WP_005463564.1, WP_005466212.1, WP_005466395.1, WP_005461167.1, WP_005465910.1, WP_005466200.1, WP_005466182.1, WP_040918633.1, WP_005462037.1